Organism: Selaginella moellendorffii
Source: MapMan bin assignment (PLAZA 5.0)

Type-II (3):
SMO169G0087 SMO115G0241 SMO172G0167

Oxidase (5):
SMO273G0050, SMO172G0184, SMO239G0068, SMO358G0011, SMO147G0428

Mitochondrial uncoupling protein (1):
SMO358G0482

MapMan bin: Cellular respiration > oxidative phosphorylation > alternative NAD(P)H dehydrogenase activities
Identifier: 2.4.2
Parent bin: Cellular respiration > oxidative phosphorylation
Child terms with annotated genes: Cellular respiration > oxidative phosphorylation > alternative NAD(P)H dehydrogenase activities > type-II NAD(P)H dehydrogenase activities (3); Cellular respiration > oxidative phosphorylation > alternative NAD(P)H dehydrogenase activities > alternative oxidase (AOx) (5); Cellular respiration > oxidative phosphorylation > alternative NAD(P)H dehydrogenase activities > mitochondrial uncoupling protein (PUMP) (1)
